PpGpp biosynthesis in Anoxybacteroides amylolyticum

Class: Purine metabolism. Proteins placed by automatic annotation (unreviewed entries).

Sub-pathway: ppGpp from GTP
Step 1 of 2: GTP diphosphokinase (EC 2.7.6.5). Genes: GFC30_2832 (A0A160F6L6)
  GTP + ATP = guanosine 3'-diphosphate 5'-triphosphate + AMP [RHEA:22088]

Not placed at a step:
Other members. Genes: GFC30_1165 (A0A160F204)
